Beta-alanine metabolism in Paeniclostridium sordellii AF05 25
Subsystem of AGORA2 Paeniclostridium sordellii AF05 25, a genome-scale metabolic model of Paeniclostridium sordellii AF05 25, version 2.01. It holds 3 reactions and 1 gene.
Reactions are grouped by the subsystem they have in other AGORA2 strains.

- 4-Aminobutanal + H2O + NAD+ -> 4-Aminobutanoate + 2 H+ + NADH in the cytoplasm. Aminobutyraldehyde Dehydrogenase (EC 1.2.1.-, 1.2.1.19, 1.2.1.3), encoded by Paeniclostridium_sordellii_AF05_25__.RAST.CDS.1879.
- 4-Aminobutanal + H2O + NADP+ <-> 4-Aminobutanoate + 2 H+ + NADPH in the cytoplasm. 4-Aminobutyraldehyde:nad[c]+ oxidoreductase (EC 1.2.1.3), encoded by Paeniclostridium_sordellii_AF05_25__.RAST.CDS.1879.
- beta-Aminopropion aldehyde + H2O + NAD+ -> beta-alanine + 2 H+ + NADH in the cytoplasm. Beta-Aminopropion Aldehyde:NAD+ Oxidoreductase, encoded by Paeniclostridium_sordellii_AF05_25__.RAST.CDS.1879.